Protein lipoylation via exogenous pathway in Mycoplasma anserisalpingitidis

Class: Protein modification. Proteins placed by automatic annotation (unreviewed entries).

Sub-pathway: protein N(6)-(lipoyl)lysine from lipoate
Step 1 of 2: lipoate--protein ligase (EC 6.3.1.20). Genes: FRW55_03575 (A0A5B8JD71)
  L-lysyl-[lipoyl-carrier protein] + (R)-lipoate + ATP = N(6)-[(R)-lipoyl]-L-lysyl-[lipoyl-carrier protein] + AMP + diphosphate + H(+) [RHEA:49288]
